Cysteine Metabolism in Chlamydophila caviae GPIC
Subsystem of EMBL GEMs Chlamydophila caviae GPIC, a genome-scale metabolic model of Chlamydophila caviae GPIC. It holds 7 reactions and 5 genes.
The model file names no subsystems; reactions are grouped by the subsystem or pathway that their identifiers have in BiGG, VMH, KEGG or MetaCyc, so a group may be only a fragment of its pathway.

- Cys-Gly + H2O -> L-Cysteine + Glycine in the cytosol. Alanyl aminopeptidase (cys-gly) (EC 3.4.13.18), encoded by WP_011006373.1.
- ATP + GTP + H2O + Sulfate -> Adenosine 5'-phosphosulfate + GDP + Phosphate + Diphosphate in the cytosol. Sulfate adenyltransferase (EC 2.7.7.4), encoded by WP_011006655.1.
- Adenosine 5'-phosphosulfate + ATP -> ADP + H+ + 3'-Phosphoadenylyl sulfate in the cytosol. Adenylyl-sulfate kinase (EC 2.7.1.25), no gene assigned.
- 3'-Phosphoadenylyl sulfate + Reduced thioredoxin -> 2 H+ + Adenosine 3',5'-bisphosphate + Sulfite + Oxidized thioredoxin in the cytosol. Phosphoadenylyl-sulfate reductase (thioredoxin) (EC 1.8.4.8), encoded by WP_011006053.1.
- H2O + Adenosine 3',5'-bisphosphate -> AMP + Phosphate in the cytosol. 3',5'-bisphosphate nucleotidase (EC 3.1.3.7), encoded by WP_011006804.1.
- Acetyl-CoA + L-Serine <-> O-Acetyl-L-serine + CoA in the cytosol. Serine O-acetyltransferase (EC 2.3.1.30), no gene assigned.
- O-Acetyl-L-serine + Thiosulfate -> Acetate + S-Sulfo-L-cysteine in the cytosol. O-acetyl-L-serine sulfhydrylase (EC 2.5.1.47), encoded by WP_011006008.1.